A KEGG organism pathway
Organism: Arthrobacter alpinus A3 (Prokaryotes > Bacteria > Actinomycetota > Arthrobacter)
Genes are placed on KEGG's reference pathway by orthology. The organism may not use every step.

Reaction sequence 1 (genes listed for only part of it)
1. GTP => 2,5-Diamino-6-(5-phospho-D-ribosylamino)pyrimidin-4(3H)-one. GTP + 4 H2O <=> Formate + 2,5-Diamino-6-(5-phospho-D-ribosylamino)pyrimidin-4(3H)-one + 2 Orthophosphate (R00425, EC 3.5.4.25). Catalysed by GTP cyclohydrolase II: MB46_07690; 3,4-dihydroxy 2-butanone 4-phosphate synthase / GTP cyclohydrolase II: MB46_07695.
2. 2,5-Diamino-6-(5-phospho-D-ribosylamino)pyrimidin-4(3H)-one => 5-Amino-6-(5'-phosphoribosylamino)uracil. Reaction R03459. No gene is listed for this step.
3. 5-Amino-6-(5'-phosphoribosylamino)uracil => 5-Amino-6-(5'-phospho-D-ribitylamino)uracil. Reaction R03458. No gene is listed for this step.
4. 5-Amino-6-(5'-phospho-D-ribitylamino)uracil => 5-Amino-6-(1-D-ribitylamino)uracil. Reaction R07280. No gene is listed for this step.
5. New starting compound: D-Ribulose 5-phosphate => L-3,4-Dihydroxybutan-2-one 4-phosphate. D-Ribulose 5-phosphate <=> L-3,4-Dihydroxybutan-2-one 4-phosphate + Formate (R07281, EC 4.1.99.12). Catalysed by 3,4-dihydroxy 2-butanone 4-phosphate synthase / GTP cyclohydrolase II: MB46_07695.
6. 5-Amino-6-(1-D-ribitylamino)uracil + L-3,4-Dihydroxybutan-2-one 4-phosphate => 6,7-Dimethyl-8-(D-ribityl)lumazine. 5-Amino-6-(1-D-ribitylamino)uracil + L-3,4-Dihydroxybutan-2-one 4-phosphate <=> 6,7-Dimethyl-8-(D-ribityl)lumazine + 2 H2O + Orthophosphate (R04457, EC 2.5.1.78). Catalysed by 6,7-dimethyl-8-ribityllumazine synthase: MB46_07685.
7. 6,7-Dimethyl-8-(D-ribityl)lumazine => Riboflavin. 2 6,7-Dimethyl-8-(D-ribityl)lumazine <=> Riboflavin + 5-Amino-6-(1-D-ribitylamino)uracil (R00066, EC 2.5.1.9). Catalysed by riboflavin synthase: MB46_07700.
8. Riboflavin => FMN. ATP + Riboflavin <=> ADP + FMN (R00549, EC 2.7.1.26). Catalysed by riboflavin kinase / FMN adenylyltransferase: MB46_03800.
9. FMN => FAD. ATP + FMN <=> Diphosphate + FAD (R00161, EC 2.7.7.2). Catalysed by riboflavin kinase / FMN adenylyltransferase: MB46_03800.

Further reactions
* FMN => Reduced FMN. Reduced FMN + NADP+ <=> FMN + NADPH + H+ (R05706, EC 1.5.1.38). Catalysed by FMN reductase: MB46_01270.

Compounds on the reference map, across all species
FAD; GTP; FMN; D-Ribulose 5-phosphate; Dimethylallyl diphosphate; Riboflavin; Ribitol; Reduced riboflavin; 5-Amino-6-(5'-phosphoribosylamino)uracil; 2,5-Diamino-6-(5-phospho-D-ribosylamino)pyrimidin-4(3H)-one; FADH2; Prenol; Lumichrome; Reduced FMN; Dimethylbenzimidazole; 6,7-Dimethyl-8-(D-ribityl)lumazine; 5-Amino-6-(5'-phospho-D-ribitylamino)uracil; 5-Amino-6-(1-D-ribitylamino)uracil; 7-Hydroxy-6-methyl-8-ribityllumazine; L-3,4-Dihydroxybutan-2-one 4-phosphate; 2-Amino-5-formylamino-6-(5-phospho-D-ribosylamino)pyrimidin-4(3H)-one; 2,5-Diamino-6-(5-phospho-D-ribitylamino)pyrimidin-4(3H)-one; Dimethylallyl phosphate; Prenylated FMNH2

The pathway described above: Riboflavin metabolism - Arthrobacter alpinus A3
KEGG pathway arw00740
Class: Metabolism > Metabolism of cofactors and vitamins

Related pathways
* Pentose phosphate pathway; Pentose and glucuronate interconversions; Purine metabolism; Porphyrin metabolism; Terpenoid backbone biosynthesis
